# Protein homeostasis > proteolysis > metallopeptidase activities > M3-class metalloprotease

Organism: Brachypodium distachyon
Source: MapMan bin assignment (PLAZA 5.0)

Genes assigned to this bin (3):
- LOC100821906 (probable thimet oligopeptidase)
- LOC100825697 (mitochondrial intermediate peptidase, mitochondrial)
- LOC100843578 (probable cytosolic oligopeptidase A)

Identifier: 19.4.5.1
Parent bin: Protein homeostasis > proteolysis > metallopeptidase activities
